A KEGG organism pathway
Organism: Herbaspirillum seropedicae SmR1 (Prokaryotes > Bacteria > Betaproteobacteria > Herbaspirillum)
Projected from a reference pathway through KEGG orthologs, so not all of it need apply to this organism.

[Genes]
nth (Hsero_1620): endonuclease III protein [K10773; EC 3.2.2.-, 4.2.99.18]
Hsero_3159: uracil DNA glycosylase protein [K03648; EC 3.2.2.27]
mutY (Hsero_3914): A/G-specific adenine glycosylase protein [K03575; EC 3.2.2.31]
mutM (Hsero_3915): formamidopyrimidine-DNA glycosylase protein [K10563; EC 3.2.2.23, 4.2.99.18]
alkA (Hsero_1871): 3-methyl-adenine DNA glycosylase II protein [K01247; EC 3.2.2.21]
tag (Hsero_1437): DNA-3-methyladenine glycosylase I protein [K01246; EC 3.2.2.20]
Hsero_2147: uracil-DNA glycosylase protein [K21929; EC 3.2.2.27]
xthA (Hsero_3115): exodeoxyribonuclease III protein [K01142; EC 3.1.11.2]
xthA (Hsero_4676): exodeoxyribonuclease III protein [K01142; EC 3.1.11.2]
polA (Hsero_0454): DNA polymerase I protein [K02335; EC 2.7.7.7]
recJ (Hsero_2781): single-stranded-DNA-specific exonuclease protein [K07462; EC 3.1.-.-]
lig (Hsero_2167): NAD-dependent DNA ligase (contains BRCT domain type II) protein [K01972; EC 6.5.1.2]

This pathway is Base excision repair - Herbaspirillum seropedicae SmR1.
KEGG pathway hse03410
Class: Genetic Information Processing > Replication and repair
